Organism: Petunia axillaris
Source: MapMan bin assignment (PLAZA 5.0)

Genes assigned to this bin (4):
Peaxi162Scf00165g01213, Peaxi162Scf00319g00815, Peaxi162Scf00392g00731, Peaxi162Scf00444g00429

MapMan bin: Cytoskeleton organisation > microtubular network > Kinesin microtubule-based motor protein activities > motor protein (Kinesin-10)
Identifier: 20.1.3.9
Parent bin: Cytoskeleton organisation > microtubular network > Kinesin microtubule-based motor protein activities
